Sucrose metabolism in Franconibacter pulveris

Class: Glycan biosynthesis. Proteins placed by automatic annotation (unreviewed entries).

Other members. Genes: ACH50_11260 (A0A0J8VMK0)
